arginine biosynthesis I

Organism: Escherichia coli Nissle 1917
Source: ECOL316435-WGSCyc 22.0 (computationally predicted pathway/genome database)

Identifier: ARGSYN-PWY
Pathway class: L-arginine Biosynthesis
Sub-pathways: ornithine biosynthesis
Evidence: computational

Reactions in order:
1. 2 ATP + L-glutamine + bicarbonate + H2O => L-glutamate + carbamoyl-phosphate + 2 ADP + phosphate + 2 H+ (EC 6.3.5.5; CARBPSYN-RXN)
   enzyme: Carbamoyl-phosphate synthase small chain, encoded by GNBM-3120
   enzyme: Carbamoyl-phosphate synthase large chain, encoded by GNBM-3119
[ornithine biosynthesis]
2. L-glutamate + acetyl-CoA => H+ + N-acetyl-L-glutamate + coenzyme A (EC 2.3.1.1; N-ACETYLTRANSFER-RXN)
   enzyme: N-acetylglutamate synthase, encoded by GNBM-2908
3. N-acetyl-L-glutamate + ATP => N-acetylglutamyl-phosphate + ADP (EC 2.7.2.8; ACETYLGLUTKIN-RXN)
   enzyme: Acetylglutamate kinase, encoded by GNBM-4093
4. H+ + N-acetylglutamyl-phosphate + NADPH => N-acetyl-L-glutamate 5-semialdehyde + NADP+ + phosphate (EC 1.2.1.38; N-ACETYLGLUTPREDUCT-RXN)
   enzyme: N-acetyl-gamma-glutamyl-phosphate reductase, encoded by GNBM-4094
5. L-glutamate + N-acetyl-L-glutamate 5-semialdehyde => N-acetyl-L-ornithine + 2-oxoglutarate (EC 2.6.1.11; ACETYLORNTRANSAM-RXN)
   enzyme: Acetylornithine aminotransferase, encoded by GNBM-3267
6. N-acetyl-L-ornithine + H2O => L-ornithine + acetate (EC 3.5.1.16; ACETYLORNDEACET-RXN)
   enzyme: Acetylornithine deacetylase, encoded by GNBM-4095
7. L-ornithine + carbamoyl-phosphate <=> H+ + L-citrulline + phosphate (EC 2.1.3.3; ORNCARBAMTRANSFER-RXN)
   enzyme: Aspartate/ornithine carbamoyltransferase family protein protein YgeW, encoded by GNBM-2942
   enzyme: Ornithine carbamoyltransferase, encoded by GNBM-2832, GNBM-2827
   follows step 1
8. L-aspartate + L-citrulline + ATP => H+ + L-arginino-succinate + diphosphate + AMP (EC 6.3.4.5; ARGSUCCINSYN-RXN)
   enzyme: Argininosuccinate synthase, encoded by GNBM-1378
9. L-arginino-succinate => L-arginine + fumarate (EC 4.3.2.1; ARGSUCCINLYA-RXN)
   enzyme: Argininosuccinate lyase, encoded by GNBM-4092

Genes (12): GNBM-3120, GNBM-3119, GNBM-2908, GNBM-4093, GNBM-4094, GNBM-3267, GNBM-4095, GNBM-2942, GNBM-2832, GNBM-2827, GNBM-1378, GNBM-4092
